Organism: Acetobacter fabarum. Proteins placed by automatic annotation (unreviewed entries).

Other members. Genes: acpP (B8X00_00390, A0A269Y0X2)

Pathway: KDO(2)-lipid A biosynthesis (glycolipid biosynthesis) in Acetobacter fabarum.
